One subsystem of Gut microbiome atlas model msp_0583, a genome-scale metabolic model of unclassified Fournierella (metagenomic species pangenome msp_0583): 14 reactions.
The model file names no subsystems; reactions are grouped by the subsystem or pathway that their identifiers have in BiGG, VMH, KEGG or MetaCyc, so a group may be only a fragment of its pathway.

reaction | equation | compartment | EC | gene rule | PMID
5-Aminolevulinate hydro-lyase(adding 5-aminolevulinate and | 2 5-Aminolevulinate → 2 H2O + H+ + Porphobilinogen | cytosol | 4.2.1.24 | - | -
Porphobilinogen ammonia-lyase (polymerizing) | H2O + 4 Porphobilinogen → 4 NH3 + Hydroxymethylbilane | cytosol | 2.5.1.61, 4.3.1.8 | - | -
Hydroxymethylbilane hydro-lyase(cyclizing) | Hydroxymethylbilane ⇌ H2O + UroporphyrinogenIII | cytosol | 4.2.1.75 | - | -
Uroporphyrinogen-III carboxy-lyase | 4 H+ + UroporphyrinogenIII ⇌ 4 CO2 + CoproporphyrinogenIII | cytosol | 4.1.1.37 | - | -
Coproporphyrinogen:oxygen oxidoreductase(decarboxylating) | O2 + 2 H+ + CoproporphyrinogenIII → 2 H2O + 2 CO2 + ProtoporphyrinogenIX | cytosol | 1.3.3.3 | - | -
coproporphyrinogen-III:S-adenosyl-L-methionine | 2 S-Adenosyl-L-methionine + CoproporphyrinogenIII ⇌ 2 CO2 + 2 L-Methionine + ProtoporphyrinogenIX + 2 5'-Deoxyadenosine | cytosol | 1.3.99.22 | - | -
(S)-4-Amino-5-oxopentanoate 4,5-aminomutase | 5-Aminolevulinate ⇌ L-Glutamate1-semialdehyde | cytosol | 5.4.3.8 | - | -
L-glutamate-semialdehyde: NADP+ | NADPH + H+ + L-Glutamyl-tRNA-Glu ⇌ NADP + L-Glutamate1-semialdehyde + tRNA-Glu | cytosol | 1.2.1.70 | - | -
L-Glutamate:tRNA(Glu) ligase (AMP-forming) | ATP + L-Glutamate + H+ + tRNA-Glu → PPi + AMP + L-Glutamyl-tRNA-Glu | cytosol | 6.1.1.17, 6.1.1.24 | - | -
alpha-ribazole 5-phosphate phosphatase | H2O + alpha-Ribazole 5'-phosphate → Phosphate + H+ + alpha-Ribazole | cytosol | 3.1.3.73 | - | -
Uroporphyrinogen I carboxy-lyase | 4 H+ + UroporphyrinogenI ⇌ 4 CO2 + CoproporphyrinogenI | cytosol | 4.1.1.37 | - | -
cob(I)alamin adenosyltransferase | ATP + Cbl ⇌ Calomide + Triphosphate | cytosol | 2.5.1.17 | - | -
ATP:cob(I)yrinic acid-a,c-diamide Cobeta-adenosyltransferase | Triphosphate + Adenosyl cobyrinate diamide → ATP + Cob(I)yrinate diamide | cytosol | 2.5.1.17 | - | -
ATP:cobinamide Cobeta-adenosyltransferase | Triphosphate + Adenosyl cobinamide → ATP + Cobinamide | cytosol | 2.5.1.17 | - | -

Subsystem: Porphyrin and chlorophyll metabolism